Redox homeostasis > tocopherol biosynthesis > 4-hydroxyphenylpyruvate dioxygenase (HPPD)
Triticum turgidum, MapMan bin assignment (PLAZA 5.0)

Identifier: 10.6.2
Parent bin: Redox homeostasis > tocopherol biosynthesis

Genes assigned to this bin (3):
- TRITD1Av1G002880
- TRITD6Av1G049270
- TRITD6Bv1G061930
